GDP-L-fucose biosynthesis via de novo pathway in Ciona savignyi

Class: Nucleotide-sugar biosynthesis. Proteins placed by automatic annotation (unreviewed entries).

Sub-pathway: GDP-L-fucose from GDP-alpha-D-mannose
Step 1 of 2: GDP-mannose 4,6-dehydratase (EC 4.2.1.47). Genes: ENSCSAVG00000000908.1 (H2Y8D8)
  GDP-alpha-D-mannose = GDP-4-dehydro-alpha-D-rhamnose + H2O [RHEA:23820]

Not placed at a step:
Other members. Genes: ENSCSAVG00000002048.1 (H2YDP0), ENSCSAVG00000004904.1 (H2YSC4)
